A KEGG organism pathway
Organism: Pseudomonas graminis (Prokaryotes > Bacteria > other Gammaproteobacteria > Pseudomonas)
Genes are placed on KEGG's reference pathway by orthology. The organism may not use every step.

[Genes]
FX982_02348: Lysine/ornithine decarboxylase [K01581; EC 4.1.1.17]
FX982_00590: Ubiquinol-cytochrome c reductase iron-sulfur subunit [K00411; EC 7.1.1.8]

Name of this pathway: Efferocytosis - Pseudomonas graminis
KEGG pathway pgg04148
Class: Cellular Processes > Transport and catabolism
